L-methionine biosynthesis via de novo pathway in Fructilactobacillus sanfranciscensis TMW 1.1304

Class: Amino-acid biosynthesis. Proteins placed by automatic annotation (unreviewed entries).

Sub-pathway: L-homoserine from L-aspartate
Step 1 of 3: aspartate kinase (EC 2.7.2.4). Genes: yclM (LSA_00430, G2KTT9)
  L-aspartate + ATP = 4-phospho-L-aspartate + ADP [RHEA:23776]
Step 2 of 3: aspartate-semialdehyde dehydrogenase (EC 1.2.1.11). Genes: asd (LSA_00490, G2KTU5)
  L-aspartate 4-semialdehyde + phosphate + NADP(+) = 4-phospho-L-aspartate + NADPH + H(+) [RHEA:24284]
